Polypeptide chain elongation in Steccherinum ochraceum

Class: Protein biosynthesis. Proteins placed by automatic annotation (unreviewed entries).

Member. Genes: TEF3 (EIP91_005764, A0A4R0RLT8)
  ATP + H2O = ADP + phosphate + H(+) [RHEA:13065]
Other members. Genes: MEF1 (EIP91_003614, A0A4R0RBP2)
